MapMan bin: Coenzyme metabolism > FMN/FAD biosynthesis > pyrimidine phosphatase (PyrP)
Species: Ceratophyllum demersum
Database: MapMan bin assignment (PLAZA 5.0)
Identifier: 7.10.6
Parent bin: Coenzyme metabolism > FMN/FAD biosynthesis

Genes assigned to this bin (2):
- CDE06G2119
- CDE02G2404
